N-acetylmuramate degradation in Deinococcus phoenicis

Class: Amino-sugar metabolism. Proteins placed by automatic annotation (unreviewed entries).

Member: N-acetylmuramic acid 6-phosphate etherase (EC 4.2.1.126). Genes: murQ (DEIPH_ctg011orf0181, A0A016QT68)
  N-acetyl-D-muramate 6-phosphate + H2O = N-acetyl-D-glucosamine 6-phosphate + (R)-lactate [RHEA:26410]
